Organism: Methyloprofundus sedimenti. Proteins placed by automatic annotation (unreviewed entries).

Member: glycine hydroxymethyltransferase (EC 2.1.2.1). Genes: glyA (AU255_03990, A0A1V8M6E0)
  (6R)-5,10-methylene-5,6,7,8-tetrahydrofolate + glycine + H2O = (6S)-5,6,7,8-tetrahydrofolate + L-serine [RHEA:15481]
Member: methylenetetrahydrofolate reductase (NADH) (EC 1.5.1.54); methylenetetrahydrofolate reductase [NAD(P)H] (EC 1.5.1.20). Genes: AU255_02895 (A0A1V8MAY0)
  (6S)-5-methyl-5,6,7,8-tetrahydrofolate + NAD(+) = (6R)-5,10-methylene-5,6,7,8-tetrahydrofolate + NADH + H(+) [RHEA:19821]
Member: formate--tetrahydrofolate ligase (EC 6.3.4.3). Genes: fhs (AU255_03995, A0A1V8M689)
  (6S)-5,6,7,8-tetrahydrofolate + formate + ATP = (6R)-10-formyltetrahydrofolate + ADP + phosphate [RHEA:20221]

Pathway: tetrahydrofolate interconversion (one-carbon metabolism) in Methyloprofundus sedimenti.
